Organism: Megasphaera stantonii. Proteins placed by automatic annotation (unreviewed entries).

Sub-pathway: chorismate from D-erythrose 4-phosphate and phosphoenolpyruvate
Step 1 of 7: 3-deoxy-7-phosphoheptulonate synthase (EC 2.5.1.54). Genes: DKB62_04185 (A0A346AY90)
  D-erythrose 4-phosphate + phosphoenolpyruvate + H2O = 7-phospho-2-dehydro-3-deoxy-D-arabino-heptonate + phosphate [RHEA:14717]
Step 2 of 7: 3-dehydroquinate synthase (EC 4.2.3.4). Genes: aroB (DKB62_04170, A0A346AY87)
  7-phospho-2-dehydro-3-deoxy-D-arabino-heptonate = 3-dehydroquinate + phosphate [RHEA:21968]
Step 3 of 7: 3-dehydroquinate dehydratase (EC 4.2.1.10). Genes: aroD (DKB62_04110, A0A346AY76)
  3-dehydroquinate = 3-dehydroshikimate + H2O [RHEA:21096]
Step 4 of 7: shikimate dehydrogenase (NADP(+)) (EC 1.1.1.25). Genes: aroE (DKB62_04150, A0A346AY84)
  shikimate + NADP(+) = 3-dehydroshikimate + NADPH + H(+) [RHEA:17737]
Step 4 of 7: shikimate dehydrogenase (NADP(+)) (EC 1.1.1.25); quinate/shikimate dehydrogenase [NAD(P)(+)] (EC 1.1.1.282); quinate/shikimate dehydrogenase (NAD(+)) (EC 1.1.1.24). Genes: aroE (DKB62_04130, A0A346AY80)
  shikimate + NADP(+) = 3-dehydroshikimate + NADPH + H(+) [RHEA:17737]
  L-quinate + NAD(+) = 3-dehydroquinate + NADH + H(+) [RHEA:22364]
  shikimate + NAD(+) = 3-dehydroshikimate + NADH + H(+) [RHEA:17741]
Step 5 of 7: shikimate kinase (EC 2.7.1.71). Genes: aroK (DKB62_00720, A0A346AWG6), aroK (DKB62_04145, A0A346AY83)
  shikimate + ATP = 3-phosphoshikimate + ADP + H(+) [RHEA:13121]
Step 6 of 7: 3-phosphoshikimate 1-carboxyvinyltransferase (EC 2.5.1.19). Genes: aroA (DKB62_04165, A0A346AY86)
  3-phosphoshikimate + phosphoenolpyruvate = 5-O-(1-carboxyvinyl)-3-phosphoshikimate + phosphate [RHEA:21256]
Step 7 of 7: chorismate synthase (EC 4.2.3.5). Genes: aroC (DKB62_04160, A0A346AY85)
  5-O-(1-carboxyvinyl)-3-phosphoshikimate = chorismate + phosphate [RHEA:21020]

Pathway: chorismate biosynthesis (metabolic intermediate biosynthesis) in Megasphaera stantonii.
